A KEGG organism pathway
Organism: Oncorhynchus tshawytscha (Chinook salmon) (Eukaryotes > Animals > Fishes > other Teleostei)
The steps and any description are KEGG's general ones. This genome's genes are matched to them by orthology.

Interactions and regulation (reference wiring, genes placed by orthology):
112254295 [RASSF1] activates stk3/112236591 [STK3].
stk3/112236591 [STK3] activates 112217545 [LATS1_2] group (112217545 [LATS1_2], 112225487 [LATS1_2], 112240586 [LATS1_2], 112250093 [LATS1_2]) and 112233543 [MOB1] by phosphorylation.
112217545 [LATS1_2] group inhibits wwtr1/112235683 [YAP1]/112251145 [WWTR1] by phosphorylation.
rassf6 inhibits stk3/112236591 [STK3].
112221014 [FAT4] indirectly activates the complex of nf2b/nf2a + zgc:172136.
112224408 [CSNK1E] group (112224408 [CSNK1E], 112226146 [CSNK1E], 112258765 [CSNK1E], 112258792 [CSNK1E]) indirectly activates the complex of nf2b/nf2a + zgc:172136.
rassf4a/rassf2a/112248616 [RASSF2_4] inhibits stk3/112236591 [STK3].
112217545 [LATS1_2] group inhibits 112235683 [YAP1] by phosphorylation.
ajuba group (ajuba, limd1a, wtip, 112227878 [AJUBA], 112235594 [AJUBA], 112249608 [AJUBA]) inhibits sav1/112247872 [SAV1] and 112217545 [LATS1_2] group.
wwtr1/112235683 [YAP1]/112251145 [WWTR1] binds tead1a group (tead1a, tead1b, 112219174 [TEAD], 112221339 [TEAD], 112228435 [TEAD], 112249149 [TEAD], 112252601 [TEAD], 112254196 [TEAD]).
112221014 [FAT4] indirectly activates nf2b/nf2a.
112224408 [CSNK1E] group indirectly activates nf2b/nf2a.
112235683 [YAP1] binds tead1a group.
112217545 [LATS1_2] group inhibits 112235683 [YAP1].
112234003 [PAK1]/112267001 [PAK1] indirectly activates tead1a group.

Genes:
112234003: LOW QUALITY PROTEIN: serine/threonine-protein kinase PAK 1 [K04409; EC 2.7.11.1]
112267001: LOW QUALITY PROTEIN: serine/threonine-protein kinase PAK 1-like [K04409; EC 2.7.11.1]
stk3 (112236197): serine/threonine kinase 3 [K04412]
112236591: serine/threonine kinase 3 [K04412]
112233543: MOB kinase activator 1A [K06685]
112217545: serine\/threonine-protein kinase LATS1 isoform X1 [K08791; EC 2.7.11.1]
112225487: serine\/threonine-protein kinase LATS2 [K08791; EC 2.7.11.1]
112240586: serine\/threonine-protein kinase LATS2 [K08791; EC 2.7.11.1]
112250093: serine\/threonine-protein kinase LATS1 isoform X1 [K08791; EC 2.7.11.1]
112224408: casein kinase I [K08960; EC 2.7.11.1]
112226146: casein kinase I [K08960; EC 2.7.11.1]
112258765: casein kinase I [K08960; EC 2.7.11.1]
112258792: casein kinase I [K08960; EC 2.7.11.1]
tead1a (112218805): transcriptional enhancer factor TEF-1a isoform X1 [K09448]
112219174: transcriptional enhancer factor TEF-3 [K09448]
112221339: transcriptional enhancer factor TEF-5 isoform X1 [K09448]
112228435: transcriptional enhancer factor TEF-3 [K09448]
112249149: transcriptional enhancer factor TEF-1 isoform X1 [K09448]
112252601: transcriptional enhancer factor TEF-1 isoform X1 [K09448]
112254196: LOW QUALITY PROTEIN: transcriptional enhancer factor TEF-5 [K09448]
tead1b (112263676): transcriptional enhancer factor TEF-1 isoform X1 [K09448]
112254295: ras association domain-containing protein 1 isoform X1 [K09850]
112248616: Ras association domain-containing protein 2/4 [K09851]
rassf4a (112252757): Ras association domain-containing protein 2/4 [K09851]
rassf2a (112262739): Ras association domain-containing protein 2/4 [K09851]
rassf6 (112266419): Ras association domain-containing protein 6 [K09854]
112221014: protocadherin Fat 4 [K16669]
ajuba (112214634): LIM domain-containing protein ajuba isoform X1 [K16682]
112227878: Wilms tumor protein 1-interacting protein-like [K16682]
112235594: LIM domain-containing protein ajuba isoform X1 [K16682]
limd1a (112236462): LIM domain-containing protein 1 [K16682]
wtip (112249334): Wilms tumor protein 1-interacting protein homolog [K16682]
112249608: Wilms tumor protein 1-interacting protein homolog [K16682]
nf2b (112231437): neurofibromin 2b (merlin) isoform X1 [K16684]
nf2a (112248854): neurofibromin 2a (merlin) [K16684]
112247872: scaffold protein salvador [K16686]
sav1 (112262358): scaffold protein salvador [K16686]
112235683: transcriptional coactivator YAP1 isoform X1 [K16687]
112251145: WW domain-containing transcription regulator protein 1 [K16820]
wwtr1 (112251654): WW domain-containing transcription regulator protein 1 [K16820]
zgc:172136 (112238912): FERM domain-containing protein 1 [K16821]

The pathway described above: Hippo signaling pathway - multiple species - Oncorhynchus tshawytscha (Chinook salmon)
KEGG pathway otw04392
Class: Environmental Information Processing > Signal transduction
